# PRPS1L1
Organism: Homo sapiens
Evidence: text mining, prediction, high-throughput screens or automatic expansion of pathway diagrams; not curated as such by hand
Identifier: P21108
Protein name: Ribose-phosphate pyrophosphokinase 3

Text-mined or predicted regulation:
1. Transcription factors without a cited paper, each regulates transcription of PRPS1L1: CTCF, E2F1, GATA2, STAT1, TAL1 [PAZAR, DoRothEA confidence D]

Intercellular roles and location: intracellular